# Lipid metabolism > lipid degradation > triacylglycerol lipase activities

Organism: Musa acuminata
Source: MapMan bin assignment (PLAZA 5.0)

Lipid metabolism > lipid degradation > triacylglycerol lipase activities > monoacylglycerol lipase (11):
Ma03_g30720, Ma04_g03800, Ma06_g36310, Ma06_g36320, Ma08_g02480, Ma08_g16470, Ma08_g30530, Ma09_g21860, Ma09_g24980, Ma10_g06190, Ma10_g26710

Lipid metabolism > lipid degradation > triacylglycerol lipase activities > diacyl-/triacylglycerol lipase activities (16):
Ma03_g12660, Ma03_g05640, Ma07_g24390, Ma07_g20260, Ma00_g05120, Ma07_g24370, Ma03_g01710, Ma00_g04840, Ma03_g15580, Ma10_g23100, Ma06_g20560, Ma06_g20540, Ma10_g30020, Ma01_g00420, Ma06_g20550, Ma07_g24380

Identifier: 5.7.1
Parent bin: Lipid metabolism > lipid degradation
Child terms with annotated genes: Lipid metabolism > lipid degradation > triacylglycerol lipase activities > monoacylglycerol lipase (11); Lipid metabolism > lipid degradation > triacylglycerol lipase activities > diacyl-/triacylglycerol lipase activities (16)
